Coenzyme metabolism > molybdenum cofactor biosynthesis > molybdopterin biosynthesis
Sorghum bicolor, MapMan bin assignment (PLAZA 5.0)

Identifier: 7.1.2
Parent bin: Coenzyme metabolism > molybdenum cofactor biosynthesis
Child terms with annotated genes: Coenzyme metabolism > molybdenum cofactor biosynthesis > molybdopterin biosynthesis > sulphurylase (CNX5) (3); Coenzyme metabolism > molybdenum cofactor biosynthesis > molybdopterin biosynthesis > molybdopterin synthase complex (2)

Coenzyme metabolism > molybdenum cofactor biosynthesis > molybdopterin biosynthesis > sulphurylase (CNX5) (3):
LOC8055961 LOC8071795 LOC8072574

Coenzyme metabolism > molybdenum cofactor biosynthesis > molybdopterin biosynthesis > molybdopterin synthase complex (2):
- LOC8069953 (molybdopterin synthase catalytic subunit)
- LOC8064290 (molybdopterin synthase sulfur carrier subunit)
